A KEGG organism pathway
Organism: Micavibrio aeruginosavorus ARL-13 (Prokaryotes > Bacteria > Bdellovibrionota > Micavibrio)
The steps and any description are KEGG's general ones. This genome's genes are matched to them by orthology.

[Reaction sequence 1]
(1) Phosphoenolpyruvate + D-Erythrose 4-phosphate => 2-Dehydro-3-deoxy-D-arabino-heptonate 7-phosphate. Phosphoenolpyruvate + D-Erythrose 4-phosphate + H2O <=> 2-Dehydro-3-deoxy-D-arabino-heptonate 7-phosphate + Orthophosphate (R01826, EC 2.5.1.54). Catalysed by 3-deoxy-7-phosphoheptulonate synthase: MICA_1569.
(2) 2-Dehydro-3-deoxy-D-arabino-heptonate 7-phosphate => 3-Dehydroquinate. 2-Dehydro-3-deoxy-D-arabino-heptonate 7-phosphate <=> 3-Dehydroquinate + Orthophosphate (R03083, EC 4.2.3.4). Catalysed by 3-dehydroquinate synthase: aroB (MICA_1460).
(3) 3-Dehydroquinate <=> 3-Dehydroshikimate. 3-Dehydroquinate <=> 3-Dehydroshikimate + H2O (R03084, EC 4.2.1.10). Catalysed by 3-dehydroquinate dehydratase II: aroQ (MICA_2265).
(4) 3-Dehydroshikimate <=> Shikimate. Shikimate + NADP+ <=> 3-Dehydroshikimate + NADPH + H+ (R02413, EC 1.1.1.25). Catalysed by shikimate dehydrogenase: aroE (MICA_2474).
(5) Shikimate => Shikimate 3-phosphate. ATP + Shikimate <=> ADP + Shikimate 3-phosphate (R02412, EC 2.7.1.71). Catalysed by shikimate kinase: MICA_1461.
(6) Shikimate 3-phosphate <=> 5-O-(1-Carboxyvinyl)-3-phosphoshikimate. Phosphoenolpyruvate + Shikimate 3-phosphate <=> Orthophosphate + 5-O-(1-Carboxyvinyl)-3-phosphoshikimate (R03460, EC 2.5.1.19). Catalysed by 3-phosphoshikimate 1-carboxyvinyltransferase: aroA (MICA_151).
(7) 5-O-(1-Carboxyvinyl)-3-phosphoshikimate => Chorismate. 5-O-(1-Carboxyvinyl)-3-phosphoshikimate <=> Chorismate + Orthophosphate (R01714, EC 4.2.3.5). Catalysed by chorismate synthase: aroC (MICA_799).

[Further reactions]
- Chorismate <=> Prephenate (R01715, EC 5.4.99.5). Catalysed by chorismate mutase / prephenate dehydratase: MICA_1453.
- Prephenate => Phenylpyruvate. Prephenate <=> Phenylpyruvate + H2O + CO2 (R01373, EC 4.2.1.51). Catalysed by prephenate dehydratase: MICA_1605; chorismate mutase / prephenate dehydratase: MICA_1453.
- Phenylpyruvate <=> L-Phenylalanine. L-Phenylalanine + 2-Oxoglutarate <=> Phenylpyruvate + L-Glutamate (R00694, EC 2.6.1.1). Catalysed by aspartate aminotransferase: MICA_1604, MICA_235.
- 3-(4-Hydroxyphenyl)pyruvate <=> L-Tyrosine. L-Tyrosine + 2-Oxoglutarate <=> 3-(4-Hydroxyphenyl)pyruvate + L-Glutamate (R00734, EC 2.6.1.1). Catalysed by aspartate aminotransferase: MICA_1604, MICA_235.
- L-Arogenate => L-Phenylalanine. L-Arogenate <=> L-Phenylalanine + H2O + CO2 (R00691, EC 4.2.1.51). Catalysed by prephenate dehydratase: MICA_1605; chorismate mutase / prephenate dehydratase: MICA_1453.
- L-Phenylalanine => L-Tyrosine. Tetrahydrobiopterin + L-Phenylalanine + Oxygen <=> Dihydrobiopterin + L-Tyrosine + H2O (R01795, EC 1.14.16.1). Catalysed by phenylalanine-4-hydroxylase: phhA (MICA_271).

Name of this pathway: Phenylalanine, tyrosine and tryptophan biosynthesis - Micavibrio aeruginosavorus ARL-13
KEGG pathway mai00400
Class: Metabolism > Amino acid metabolism

[Modules complete in this genome]
- Shikimate pathway, phosphoenolpyruvate + erythrose-4P => chorismate (M00022)
